Organism: Pan troglodytes
Source: TargetScanHuman 8.0
Method: default predictions from seed matches in 3' UTRs; a lower score predicts stronger repression; sites lie in this species' sequence aligned to the human 3' UTR, and genes are matched by the human symbol

Cumulative weighted context++ score -0.4 or lower (27):
TOMM34, MED4, GEMIN6, NMB, PACRGL, NDFIP1, NCBP2, ATOSA, TLDC2, PRCC, RASA1, PPP1CC, BRD10, EPSTI1, NRAS, AC019171.1, CASP3, TOMM70, ZBTB11, AKR1D1, EDEM3, ARPP19, SLC25A3, AKAP7, SPRY1,
CLDN11, ONECUT2

Score from -0.4 to -0.2 (87):
- AFF4 (ALF transcription elongation factor 4)
- AK4 (adenylate kinase 4)
- AKAP1 (A-kinase anchoring protein 1)
- APPL1 (adaptor protein, phosphotyrosine interacting with PH domain and leucine zipper 1)
- ARHGEF9 (Cdc42 guanine nucleotide exchange factor 9)
- ARL4C (ADP ribosylation factor like GTPase 4C)
- AURKA (aurora kinase A)
- BMF (Bcl2 modifying factor)
- C17orf85
- C1orf52
- C3H3orf38 (chromosome 3 C3orf38 homolog)
- C6orf141
- CAPZA1 (capping actin protein of muscle Z-line subunit alpha 1)
- CLCC1 (chloride channel CLIC like 1)
- CNOT4 (CCR4-NOT transcription complex subunit 4)
- CORO2A (coronin 2A)
- CPLX1 (complexin 1)
- CRIM1 (cysteine rich transmembrane BMP regulator 1)
- CRYZ (crystallin zeta)
- CSNK1A1 (casein kinase 1 alpha 1)
- CTDSPL2 (CTD small phosphatase like 2)
- DDX17 (DEAD-box helicase 17)
- DLX3 (distal-less homeobox 3)
- DNAJC27 (DnaJ heat shock protein family (Hsp40) member C27)
- EIF1AX (eukaryotic translation initiation factor 1A X-linked)
- ELMOD1 (ELMO domain containing 1)
- EPB41L4B (erythrocyte membrane protein band 4.1 like 4B)
- FAR1 (fatty acyl-CoA reductase 1)
- FBXL17 (F-box and leucine rich repeat protein 17)
- FGF10 (fibroblast growth factor 10)
- FGF14 (fibroblast growth factor 14)
- FMO2 (flavin containing dimethylaniline monoxygenase 2)
- FRS3 (fibroblast growth factor receptor substrate 3)
- GAN (gigaxonin)
- GRM8 (glutamate metabotropic receptor 8)
- GSPT1 (G1 to S phase transition 1)
- HMG20A (high mobility group 20A)
- HNRNPA1 (heterogeneous nuclear ribonucleoprotein A1)
- HNRNPUL2 (heterogeneous nuclear ribonucleoprotein U like 2)
- IFRG15
- IL21R (interleukin 21 receptor)
- IPO5 (importin 5)
- JARID2 (jumonji and AT-rich interaction domain containing 2)
- KIAA0226L
- LHX1 (LIM homeobox 1)
- LPGAT1 (lysophosphatidylglycerol acyltransferase 1)
- LRRC4 (leucine rich repeat containing 4)
- MSI2 (musashi RNA binding protein 2)
- MTA1 (metastasis associated 1)
- NDUFC1 (NADH:ubiquinone oxidoreductase subunit C1)
- NKX6-1 (NK6 homeobox 1)
- NPAT (nuclear protein, coactivator of histone transcription)
- NSUN4 (NOP2/Sun RNA methyltransferase 4)
- PAPPA (pappalysin 1)
- PCLAF (PCNA clamp associated factor)
- PCTP (phosphatidylcholine transfer protein)
- PDE4B (phosphodiesterase 4B)
- PGM3 (phosphoglucomutase 3)
- PIGA (phosphatidylinositol glycan anchor biosynthesis class A)
- PLCXD3 (phosphatidylinositol specific phospholipase C X domain containing 3)
- PPP2R2C (protein phosphatase 2 regulatory subunit Bgamma)
- PPP4R2 (protein phosphatase 4 regulatory subunit 2)
- PRKAA2 (protein kinase AMP-activated catalytic subunit alpha 2)
- PTGER2 (prostaglandin E receptor 2)
- QKI (QKI, KH domain containing RNA binding)
- RAD54B (RAD54 homolog B)
- RASSF4 (Ras association domain family member 4)
- RDX (radixin)
- RPA4 (replication protein A4)
- RTL3 (retrotransposon Gag like 3)
- SKIC3 (SKI3 subunit of superkiller complex)
- SNRNP70 (small nuclear ribonucleoprotein U1 subunit 70)
- SPCS2 (signal peptidase complex subunit 2)
- SPR (sepiapterin reductase)
- SRSF7 (serine and arginine rich splicing factor 7)
- STAM2 (signal transducing adaptor molecule 2)
- STRN3 (striatin 3)
- TBC1D9 (TBC1 domain family member 9)
- TMEM239 (transmembrane protein 239)
- TMEM65 (transmembrane protein 65)
- TSN (translin)
- TUBB2A (tubulin beta 2A class IIa)
- TXNRD1 (thioredoxin reductase 1)
- UPF3B (UPF3B regulator of nonsense mediated mRNA decay)
- ZC3H12C (zinc finger CCCH-type containing 12C)
- ZNF638 (zinc finger protein 638)
- ZNF706 (zinc finger protein 706)

Score weaker than -0.2, or not scored (335):
UBE2O, IRS1, ZC3H7A, CDCA7, CAMK2D, SREK1, CNIH4, CYP7B1, SNAP91, RORB, MAP3K12, ZNF106, RIC3, FZD8, DDI2, WDR7, ZNF404, RAB6B, HMGB2, DTX1, NFIB, IGSF3, DGKH, GLIPR1, SNAP25,
NRG2, PICALM, UBE2B, CTH, SERTAD4, METTL8, ENAH, ANKRD13C, USP49, SH3GLB1, TMEM185B, ABCA13, SUB1, MELK, NXN, CUL4B, LHX9, ENPP6, NHLRC2, SP8, ASAP1, ZMAT3, SLIT1, BTG1, PABIR1,
PDGFRA, PP13439, RPS14, JAKMIP2, SFMBT1, PRKD1, RFC5, SMARCD1, PDPK1, CORO1C, MAP3K2, COA4, WASF2, YTHDF2, BACH2, MEIS2, CLIP2, GAS7, ACSL3, EGFR, OPA1, CNOT6L, ABI2, SPATS2L, ESS2,
ANKRD17, KNTC1, CHD7, NPHP3, GNAT1, CPEB4, KANSL1, PAIP2B, KAT6A, SLC25A12, LDLRAD4, DUSP16, ATP8A2, GID8, TBC1D30, GOSR1, ARHGAP26, GPRIN3, NIPBL, SBNO1, ENOSF1, ZBTB10, SAMD12, AGFG1, FGF13,
SIRPA, KCMF1, BCLAF3, CDC73, THAP2, PLXNC1, C16orf87, ARB2A, MTOR, NR3C2, PAPOLG, SRSF1, ADAM12, MFSD6, EPS8, APBB2, HYCC2, ARFGEF1, RRP15, SSR3, PCGF5, VEZF1, MAP7, SCOC, SYT14,
SLC18A2, HNRNPA0, DUSP3, BEND3, SLC4A4, ELK3, CMTM4, AFF3, MITF, FSTL4, ABAT, MAGED1, CLCN3, TRAF6, P2RY2, CDK20, PDCD4, KRAS, CACNA1C, MGAT5, PLXNA1, IL6ST, ZNF654, BCLAF1, TOPBP1,
ATXN1, KCNJ10, KDM2A, VAT1L, PSMA5, SLC25A46, RIPK1, NFYA, NLE1, NUFIP2, TRAM2, ELK4, ABITRAM, GNAQ, SLC10A2, CPNE4, TNKS2, GJC1, BTG2, C11orf87, OCIAD1, TRPM7, CHD2, CD109, TTBK2,
SRSF10, CAPRIN1, TLR4, TIMM8A, CS, TOMM20, IGF2BP1, UHMK1, FNIP2, ARHGAP35, TSC22D2, RPRD1B, QTMAN, SPIRE1, ZCCHC14, ROCK1, MEF2C, PPTC7, SESN3, WAC, ATXN3, LONRF3, SH3BP4, SPATA13, GPBP1,
ELAVL2, SEPHS1, KIAA0753, VMP1, AP5M1, SH2D4B, RERE, BLOC1S5, FUBP1, TEX261, MPRIP, ESCO1, SAP30L, ARGLU1, SKIDA1, PGBD1, ARMC8, PLCL1, ARHGAP5, NAA60, ZNF652, EIF3M, TAX1BP1, DDA1, DCPS,
PFKFB2, XIAP, CFL2, MUC20, PTAR1, NCS1, SOX4, ERCC6L2, ANKS1B, UBN2, S1PR2, LARP4B, MLLT6, PPT1, APPBP2, KDM5A, SGIP1, ATAD2B, SND1, HSBP1, MSL2, GHR, KIF3C, RPRD2, KCNJ15,
KIF1C, CHST7, POLQ, CYRIB, IREB2, MAPK1, AGO1, NCKAP1, AGO3, RORA, INSC, KAT7, SPTY2D1, ZNF398, NPFFR1, PRRG4, PRUNE2, PIPOX, C11orf30, BTBD3, FLRT2, MXI1, TTC9, SYT1, ZNF470,
DGKB, ITGB5, TUBB, FBXL4, FRRS1L, CASP8, MATCAP1, G6PC3, DCUN1D1, GSE1, LRATD2, NCAM1, XRN1, PANK2, ENTPD1, ISCA2, RASAL2, MED13, DRGX, SP3, FCHSD2, BCOR, ZNF609, HOXA13, KPNA4,
TBC1D13, RAB15, PTPRB, PANK3, MTF1, GCNT2, CISD1, MAP2K6, SUPT16H, TMEM106B, RPS6KA3, LDAF1, MCMBP, STRN, DHDDS, H1-0, THRB, SOX6, HNRNPDL, FBXL16, ZNF462, C3orf14, MEIS1, DMBT1, LZIC,
LEF1, PRCP, CUL3, FRK, NUP37, EIF2S2, MEF2D, USP47, TPRG1, RUNX1T1

microRNA family: miR-421 (seed UCAACAG)
Members: ptr-miR-421 AUCAACAGACAUUAAUUGGGCGC
